Predicted complex AHSP-ANK3-HOXC8-MAPK8IP1 and others
Organism: Homo sapiens
Complex Portal accession: CPX-13874

Components:
- HOXC8 (Homeobox protein Hox-C8, UniProt P31273)
- ANK3 (Ankyrin-3, UniProt Q12955)
- MAPK8IP2 (C-Jun-amino-terminal kinase-interacting protein 2, UniProt Q13387)
- TTLL4 (Tubulin monoglutamylase TTLL4, UniProt Q14679)
- RAPGEF5 (Rap guanine nucleotide exchange factor 5, UniProt Q92565)
- AHSP (Alpha-hemoglobin-stabilizing protein, UniProt Q9NZD4)
- MAPK8IP3 (C-Jun-amino-terminal kinase-interacting protein 3, UniProt Q9UPT6)
- MAPK8IP1 (C-Jun-amino-terminal kinase-interacting protein 1, UniProt Q9UQF2)

hu.MAP: huMAP3_11847.1
Evidence: machine learning method evidence used in automatic assertion (ECO:0008004)